Organism: Triticum turgidum
Source: MapMan bin assignment (PLAZA 5.0)

Amino acid transporter (35):
TRITD2Bv1G174340 TRITD6Bv1G168280 TRITD2Av1G154250 TRITD5Bv1G067830 TRITD2Av1G202440 TRITD2Bv1G120470 TRITD2Bv1G165720 TRITD4Bv1G037140 TRITD3Av1G017880 TRITD5Av1G081670 TRITD7Av1G191640 TRITD4Av1G169990 TRITD3Bv1G225200 TRITD7Av1G061410 TRITD5Av1G080200 TRITD7Bv1G152540 TRITD7Av1G065150 TRITD2Av1G210050 TRITD3Bv1G216300 TRITD2Bv1G234040 TRITD6Av1G179370 TRITD6Av1G179420 TRITD7Bv1G152590 TRITD3Av1G235540 TRITD1Bv1G152980
TRITD2Av1G270880 TRITD3Av1G230050 TRITD3Bv1G216370 TRITD7Bv1G041610 TRITD3Av1G229990 TRITD7Av1G191700 TRITD6Bv1G168250 TRITD2Av1G261730 TRITD3Bv1G021740 TRITD1Av1G167110

Amino acid transporter (14):
TRITD1Av1G017940, TRITD1Bv1G021630, TRITD2Av1G200020, TRITD2Av1G239420, TRITD2Av1G289550, TRITD2Bv1G163120, TRITD2Bv1G258970, TRITD5Bv1G044860, TRITD7Av1G049380, TRITD7Av1G163130, TRITD7Av1G163310, TRITD7Bv1G023030, TRITD7Bv1G120550, TRITD7Bv1G120640

Proline transporter (6):
TRITD2Bv1G131960, TRITD3Av1G238380, TRITD4Bv1G060790, TRITD4Av1G141340, TRITD2Av1G154330, TRITD3Bv1G228230

Amino acid transporter (10):
TRITD2Bv1G138950 TRITD5Av1G230930 TRITD6Av1G161730 TRITD6Bv1G147730 TRITD2Av1G166110 TRITD5Bv1G230170 TRITD5Bv1G107890 TRITD2Av1G238520 TRITD5Av1G230920 TRITD2Bv1G200180

Auxin transporter (8):
TRITD1Av1G027640, TRITD1Av1G173000, TRITD1Bv1G158190, TRITD3Av1G221650, TRITD3Bv1G208090, TRITD4Av1G160490, TRITD4Bv1G043570, TRITD4Bv1G137450

Gamma-aminobutyric acid transporter (9):
TRITD1Av1G224370, TRITD1Av1G224380, TRITD1Bv1G222170, TRITD1Bv1G222180, TRITD3Av1G031000, TRITD3Av1G148510, TRITD3Av1G221190, TRITD3Bv1G131660, TRITD3Bv1G208650

Transporter (38):
TRITD6Bv1G001180 TRITD7Bv1G049720 TRITD3Bv1G195580 TRITD5Av1G043080 TRITD3Av1G213030 TRITD2Bv1G162510 TRITD2Bv1G162500 TRITD7Bv1G038600 TRITD4Av1G005410 TRITD2Bv1G162470 TRITD4Bv1G024900 TRITD4Bv1G168570 TRITD6Av1G072740 TRITD7Av1G074180 TRITD6Av1G181070 TRITD4Av1G005400 TRITD2Av1G199190 TRITD7Bv1G162870 TRITD6Bv1G170480 TRITD7Av1G266580 TRITD7Bv1G218970 TRITD4Av1G005350 TRITD7Av1G210470 TRITD6Bv1G203660 TRITD6Av1G206980
TRITD6Bv1G203510 TRITD6Bv1G077230 TRITD2Bv1G015010 TRITD7Av1G061390 TRITD2Av1G168020 TRITD2Av1G199330 TRITD3Av1G213050 TRITD4Av1G179440 TRITD6Av1G207030 TRITD1Av1G000090 TRITD2Av1G199310 TRITD4Bv1G168690 TRITD5Bv1G038250

MapMan bin: Solute transport > carrier-mediated transport > APC superfamily > AAAP family
Identifier: 24.2.3.4
Parent bin: Solute transport > carrier-mediated transport > APC superfamily
Child terms with annotated genes: Solute transport > carrier-mediated transport > APC superfamily > AAAP family > amino acid transporter (AAP) (35); Solute transport > carrier-mediated transport > APC superfamily > AAAP family > amino acid transporter (LHT) (14); Solute transport > carrier-mediated transport > APC superfamily > AAAP family > proline transporter (ProT) (6); Solute transport > carrier-mediated transport > APC superfamily > AAAP family > amino acid transporter (ANT) (10); Solute transport > carrier-mediated transport > APC superfamily > AAAP family > auxin transporter (AUX/LAX) (8); Solute transport > carrier-mediated transport > APC superfamily > AAAP family > gamma-aminobutyric acid transporter (GAT) (9); Solute transport > carrier-mediated transport > APC superfamily > AAAP family > solute transporter (AAAP) (38)
